L-methionine biosynthesis via salvage pathway in Mycobacterium engbaekii

Class: Amino-acid biosynthesis. Proteins placed by automatic annotation (unreviewed entries).

Sub-pathway: S-methyl-5-thio-alpha-D-ribose 1-phosphate from S-methyl-5'-thioadenosine (phosphorylase route)
Step 1 of 1: S-methyl-5'-thioadenosine phosphorylase (EC 2.4.2.28). Genes: mtnP (AWC02_07555, A0A1X1TWR8)
  S-methyl-5'-thioadenosine + phosphate = 5-(methylsulfanyl)-alpha-D-ribose 1-phosphate + adenine [RHEA:11852]
